Organism: Sedimenticola thiotaurini SIP-G1, genome GCF_001007875.1 (Gammaproteobacteria); 6 of 9 orthologous groups of one pathway present.

- NadB, Aspartate oxidase (COG0029; EC 1.4.3.16): AAY24_RS04050 (WP_046858603.1, 542 aa)
- NadA, Quinolinate synthase (COG0379; EC 2.5.1.72): AAY24_RS08910 (WP_046859386.1, 348 aa)
- NadC, Nicotinate-nucleotide pyrophosphorylase (COG0157; EC 2.4.2.19): AAY24_RS14900 (WP_046860349.1, 294 aa)
- NadD, Nicotinate mononucleotide adenylyltransferase (COG1057; EC 2.7.7.18): AAY24_RS11840 (WP_046859850.1, 204 aa)
- NadE, NAD+ synthase (COG0171; EC 6.3.1.5): AAY24_RS09305 (WP_082117099.1, 537 aa)
- PncC, Nicotinamide mononucleotide deamidase (COG1546; EC 3.5.1.42): AAY24_RS18000 (WP_046860843.1, 160 aa)
Not found in this genome: PncB (COG1488), NadR (COG1056), NadR3 (COG3172)

Pathway or system: NAD biosynthesis.
